# evm.TU.supercontig_122.27 targets

Organism: Carica papaya
Source: PlantRegMap
Method: promoter motif matches that lie in conserved elements or pass the FunTFBS conservation filter

Targets with a functional binding site (FunTFBS) (28):
evm.TU.supercontig_1.385 evm.TU.supercontig_10.79 evm.TU.supercontig_104.89 evm.TU.supercontig_119.30 evm.TU.supercontig_119.54 evm.TU.supercontig_13.109 evm.TU.supercontig_131.54 evm.TU.supercontig_1450.1 evm.TU.supercontig_19.116 evm.TU.supercontig_19.238 evm.TU.supercontig_19.42 evm.TU.supercontig_209.33 evm.TU.supercontig_210.1 evm.TU.supercontig_22.54 evm.TU.supercontig_26.204 evm.TU.supercontig_33.27 evm.TU.supercontig_46.188 evm.TU.supercontig_5.11 evm.TU.supercontig_53.66 evm.TU.supercontig_55.106 evm.TU.supercontig_55.107 evm.TU.supercontig_57.38 evm.TU.supercontig_59.91 evm.TU.supercontig_64.4 evm.TU.supercontig_73.15
evm.TU.supercontig_89.41 evm.TU.supercontig_94.53 evm.TU.supercontig_95.76

Targets with a motif in a conserved element (352):
evm.TU.contig_27319, evm.TU.supercontig_0.129, evm.TU.supercontig_0.64, evm.TU.supercontig_0.65, evm.TU.supercontig_0.67, evm.TU.supercontig_1.100, evm.TU.supercontig_1.121, evm.TU.supercontig_1.197, evm.TU.supercontig_1.2, evm.TU.supercontig_1.26, evm.TU.supercontig_1.347, evm.TU.supercontig_1.355, evm.TU.supercontig_1.76, evm.TU.supercontig_10.61, evm.TU.supercontig_103.46, evm.TU.supercontig_103.48, evm.TU.supercontig_104.45, evm.TU.supercontig_104.59, evm.TU.supercontig_104.73, evm.TU.supercontig_106.113, evm.TU.supercontig_106.89, evm.TU.supercontig_107.1, evm.TU.supercontig_107.106, evm.TU.supercontig_107.26, evm.TU.supercontig_107.96,
evm.TU.supercontig_1079.2, evm.TU.supercontig_108.14, evm.TU.supercontig_108.2, evm.TU.supercontig_108.3, evm.TU.supercontig_11.144, evm.TU.supercontig_110.4, evm.TU.supercontig_112.40, evm.TU.supercontig_113.62, evm.TU.supercontig_113.8, evm.TU.supercontig_114.56, evm.TU.supercontig_1142.1, evm.TU.supercontig_115.54, evm.TU.supercontig_116.66, evm.TU.supercontig_116.67, evm.TU.supercontig_116.90, evm.TU.supercontig_12.108, evm.TU.supercontig_12.155, evm.TU.supercontig_12.263, evm.TU.supercontig_12.276, evm.TU.supercontig_12.287, evm.TU.supercontig_12.89, evm.TU.supercontig_122.6, evm.TU.supercontig_1227.1, evm.TU.supercontig_1246.1, evm.TU.supercontig_128.14,
evm.TU.supercontig_128.20, evm.TU.supercontig_129.13, evm.TU.supercontig_129.22, evm.TU.supercontig_129.57, evm.TU.supercontig_129.72, evm.TU.supercontig_13.198, evm.TU.supercontig_13.221, evm.TU.supercontig_13.302, evm.TU.supercontig_13.63, evm.TU.supercontig_13.70, evm.TU.supercontig_130.23, evm.TU.supercontig_130.44, evm.TU.supercontig_130.56, evm.TU.supercontig_131.32, evm.TU.supercontig_131.83, evm.TU.supercontig_1312.2, evm.TU.supercontig_138.38, evm.TU.supercontig_1383.1, evm.TU.supercontig_139.17, evm.TU.supercontig_139.63, evm.TU.supercontig_14.217, evm.TU.supercontig_140.41, evm.TU.supercontig_15.58, evm.TU.supercontig_1507.1, evm.TU.supercontig_151.46,
evm.TU.supercontig_152.43, evm.TU.supercontig_1525.1, evm.TU.supercontig_1561.1, evm.TU.supercontig_1565.1, evm.TU.supercontig_157.50, evm.TU.supercontig_158.1, evm.TU.supercontig_16.111, evm.TU.supercontig_16.184, evm.TU.supercontig_16.23, evm.TU.supercontig_16.3, evm.TU.supercontig_162.26, evm.TU.supercontig_163.1, evm.TU.supercontig_166.15, evm.TU.supercontig_166.27, evm.TU.supercontig_1686.1, evm.TU.supercontig_169.42, evm.TU.supercontig_17.119, evm.TU.supercontig_17.184, evm.TU.supercontig_17.186, evm.TU.supercontig_170.29, evm.TU.supercontig_170.44, evm.TU.supercontig_173.6, evm.TU.supercontig_179.40, evm.TU.supercontig_179.42, evm.TU.supercontig_18.119,
evm.TU.supercontig_18.129, evm.TU.supercontig_18.176, evm.TU.supercontig_18.198, evm.TU.supercontig_18.62, evm.TU.supercontig_18.63, evm.TU.supercontig_18.64, evm.TU.supercontig_18.78, evm.TU.supercontig_180.2, evm.TU.supercontig_19.152, evm.TU.supercontig_19.178, evm.TU.supercontig_19.185, evm.TU.supercontig_19.202, evm.TU.supercontig_19.84, evm.TU.supercontig_1915.1, evm.TU.supercontig_193.12, evm.TU.supercontig_1938.1, evm.TU.supercontig_195.40, evm.TU.supercontig_195.41, evm.TU.supercontig_195.8, evm.TU.supercontig_1960.1, evm.TU.supercontig_198.41, evm.TU.supercontig_2.173, evm.TU.supercontig_2.320, evm.TU.supercontig_2.337, evm.TU.supercontig_2.370,
evm.TU.supercontig_2.376, evm.TU.supercontig_2.393, evm.TU.supercontig_2.84, evm.TU.supercontig_20.116, evm.TU.supercontig_20.39, evm.TU.supercontig_20.41, evm.TU.supercontig_20.72, evm.TU.supercontig_200.24, evm.TU.supercontig_200.25, evm.TU.supercontig_2092.1, evm.TU.supercontig_21.107, evm.TU.supercontig_21.126, evm.TU.supercontig_21.169, evm.TU.supercontig_21.188, evm.TU.supercontig_21.192, evm.TU.supercontig_21.64, evm.TU.supercontig_21.78, evm.TU.supercontig_2112.2, evm.TU.supercontig_212.3, evm.TU.supercontig_2144.1, evm.TU.supercontig_216.4, evm.TU.supercontig_2215.3, evm.TU.supercontig_224.10, evm.TU.supercontig_229.12, evm.TU.supercontig_23.99,
evm.TU.supercontig_2471.2, evm.TU.supercontig_25.174, evm.TU.supercontig_25.22, evm.TU.supercontig_25.40, evm.TU.supercontig_25.57, evm.TU.supercontig_25.89, evm.TU.supercontig_25.94, evm.TU.supercontig_250.14, evm.TU.supercontig_26.107, evm.TU.supercontig_26.139, evm.TU.supercontig_26.200, evm.TU.supercontig_26.7, evm.TU.supercontig_260.7, evm.TU.supercontig_27.10, evm.TU.supercontig_27.15, evm.TU.supercontig_27.54, evm.TU.supercontig_277.11, evm.TU.supercontig_28.133, evm.TU.supercontig_28.25, evm.TU.supercontig_285.8, evm.TU.supercontig_29.176, evm.TU.supercontig_29.50, evm.TU.supercontig_29.81, evm.TU.supercontig_3.106, evm.TU.supercontig_3.113,
evm.TU.supercontig_3.114, evm.TU.supercontig_3.130, evm.TU.supercontig_3.144, evm.TU.supercontig_3.150, evm.TU.supercontig_3.16, evm.TU.supercontig_3.221, evm.TU.supercontig_3.229, evm.TU.supercontig_3.238, evm.TU.supercontig_3.242, evm.TU.supercontig_3.243, evm.TU.supercontig_327.4, evm.TU.supercontig_33.126, evm.TU.supercontig_33.17, evm.TU.supercontig_33.200, evm.TU.supercontig_33.207, evm.TU.supercontig_33.43, evm.TU.supercontig_33.6, evm.TU.supercontig_34.113, evm.TU.supercontig_34.155, evm.TU.supercontig_34.156, evm.TU.supercontig_34.161, evm.TU.supercontig_34.69, evm.TU.supercontig_351.2, evm.TU.supercontig_36.133, evm.TU.supercontig_36.17,
evm.TU.supercontig_36.34, evm.TU.supercontig_36.91, evm.TU.supercontig_366.1, evm.TU.supercontig_37.199, evm.TU.supercontig_37.90, evm.TU.supercontig_39.20, evm.TU.supercontig_39.7, evm.TU.supercontig_39.74, evm.TU.supercontig_390.3, evm.TU.supercontig_4.106, evm.TU.supercontig_4.149, evm.TU.supercontig_4.183, evm.TU.supercontig_4.44, evm.TU.supercontig_415.4, evm.TU.supercontig_42.182, evm.TU.supercontig_43.33, evm.TU.supercontig_43.7, evm.TU.supercontig_438.5, evm.TU.supercontig_44.11, evm.TU.supercontig_44.18, evm.TU.supercontig_44.49, evm.TU.supercontig_44.74, evm.TU.supercontig_440.1, evm.TU.supercontig_454.2, evm.TU.supercontig_46.88,
evm.TU.supercontig_47.65, evm.TU.supercontig_47.66, evm.TU.supercontig_48.121, evm.TU.supercontig_48.175, evm.TU.supercontig_48.210, evm.TU.supercontig_5.101, evm.TU.supercontig_5.108, evm.TU.supercontig_5.112, evm.TU.supercontig_5.123, evm.TU.supercontig_5.157, evm.TU.supercontig_5.172, evm.TU.supercontig_5.176, evm.TU.supercontig_5.194, evm.TU.supercontig_5.279, evm.TU.supercontig_5.28, evm.TU.supercontig_5.284, evm.TU.supercontig_5.358, evm.TU.supercontig_5.51, evm.TU.supercontig_50.101, evm.TU.supercontig_50.58, evm.TU.supercontig_51.160, evm.TU.supercontig_52.151, evm.TU.supercontig_52.32, evm.TU.supercontig_527.4, evm.TU.supercontig_53.142,
evm.TU.supercontig_53.33, evm.TU.supercontig_54.84, evm.TU.supercontig_55.119, evm.TU.supercontig_57.71, evm.TU.supercontig_58.47, evm.TU.supercontig_58.63, evm.TU.supercontig_59.123, evm.TU.supercontig_59.27, evm.TU.supercontig_596.1, evm.TU.supercontig_6.114, evm.TU.supercontig_6.183, evm.TU.supercontig_6.227, evm.TU.supercontig_6.242, evm.TU.supercontig_6.301, evm.TU.supercontig_6.348, evm.TU.supercontig_6.349, evm.TU.supercontig_6.368, evm.TU.supercontig_6.4, evm.TU.supercontig_6.419, evm.TU.supercontig_6.432, evm.TU.supercontig_60.30, evm.TU.supercontig_62.147, evm.TU.supercontig_62.32, evm.TU.supercontig_62.45, evm.TU.supercontig_62.90,
evm.TU.supercontig_624.1, evm.TU.supercontig_64.153, evm.TU.supercontig_64.154, evm.TU.supercontig_64.169, evm.TU.supercontig_64.17, evm.TU.supercontig_64.43, evm.TU.supercontig_64.55, evm.TU.supercontig_65.19, evm.TU.supercontig_65.52, evm.TU.supercontig_65.66, evm.TU.supercontig_66.1, evm.TU.supercontig_66.100, evm.TU.supercontig_66.34, evm.TU.supercontig_7.132, evm.TU.supercontig_7.134, evm.TU.supercontig_7.150, evm.TU.supercontig_7.63, evm.TU.supercontig_70.108, evm.TU.supercontig_70.64, evm.TU.supercontig_75.118, evm.TU.supercontig_755.2, evm.TU.supercontig_76.22, evm.TU.supercontig_77.61, evm.TU.supercontig_77.7, evm.TU.supercontig_78.3,
evm.TU.supercontig_78.58, evm.TU.supercontig_78.89, evm.TU.supercontig_8.137, evm.TU.supercontig_8.150, evm.TU.supercontig_8.189, evm.TU.supercontig_8.82, evm.TU.supercontig_80.95, evm.TU.supercontig_808.3, evm.TU.supercontig_81.108, evm.TU.supercontig_81.120, evm.TU.supercontig_81.163, evm.TU.supercontig_83.62, evm.TU.supercontig_83.80, evm.TU.supercontig_84.37, evm.TU.supercontig_84.4, evm.TU.supercontig_84.44, evm.TU.supercontig_84.55, evm.TU.supercontig_84.89, evm.TU.supercontig_85.102, evm.TU.supercontig_85.130, evm.TU.supercontig_85.34, evm.TU.supercontig_85.59, evm.TU.supercontig_86.59, evm.TU.supercontig_86.75, evm.TU.supercontig_89.22,
evm.TU.supercontig_9.109, evm.TU.supercontig_9.286, evm.TU.supercontig_9.300, evm.TU.supercontig_9.31, evm.TU.supercontig_9.342, evm.TU.supercontig_9.344, evm.TU.supercontig_9.345, evm.TU.supercontig_90.16, evm.TU.supercontig_90.65, evm.TU.supercontig_92.113, evm.TU.supercontig_92.120, evm.TU.supercontig_92.54, evm.TU.supercontig_92.95, evm.TU.supercontig_94.44, evm.TU.supercontig_94.6, evm.TU.supercontig_95.31, evm.TU.supercontig_95.44, evm.TU.supercontig_95.64, evm.TU.supercontig_97.66, evm.TU.supercontig_970.1, evm.TU.supercontig_99.12, evm.TU.supercontig_99.52, evm.TU.supercontig_99.54, gevm.TU.contig_27928.1, gevm.TU.contig_27935.3,
gevm.TU.contig_29045.1, gevm.TU.contig_29774.2
